Pathway: Two-component system - Natranaerobius thermophilus
KEGG pathway nth02020
Organism: Natranaerobius thermophilus (Prokaryotes > Bacteria > Clostridia > Natranaerobius)
Genes are placed on KEGG's reference pathway by orthology. The organism may not use every step.
Class: Environmental Information Processing > Signal transduction

Two-component signal transduction systems enable bacteria to sense, respond, and adapt to changes in their environment or in their intracellular state. Each two-component system consists of a sensor protein-histidine kinase (HK) and a response regulator (RR). In the prototypical two-component pathway, the sensor HK phosphorylates its own conserved His residue in response to a signal(s) in the environment. Subsequently, the phosphoryl group of HK is transferred onto a specific Asp residue on the RR. The activated RR can then effect changes in cellular physiology, often by regulating gene expression. Two-component pathways thus often enable cells to sense and respond to stimuli by inducing changes in transcription.

Interactions and regulation (reference wiring, genes placed by orthology)
Key: -> activation, -| inhibition, => induced expression, =| repressed expression, --- binding, -+- dissociation, ..> indirect effect, -/- lost interaction, ... state change.
Orthophosphate is linked to Nther_0985 [phoR] (relation type not given)
Nther_0985 [phoR] -> Nther_0251 [phoB1]/Nther_0252 [phoB1]/Nther_0984 [phoB1] (phosphorylation)
Nther_2326 [degS] -> Nther_2325 [degU] (phosphorylation)
Bacitracin/Ramoplanin A2/Vancomycin is linked to Nther_2080 [liaS] (relation type not given)
Nther_2080 [liaS] -> Nther_2079 [liaR] (phosphorylation)
Nther_2079 [liaR] => Nther_2080 [liaS]; Nther_2079 [liaR]
Nther_2902 [vicK] -> Nther_2903 [vicR] (phosphorylation)
Nther_0648 [nreC] => Nther_0648 [nreC]
Nther_2020 [rpoN] => Nther_2094 [pilA]/Nther_2095 [pilA]
the complex of Nther_1418 [cheA] + Nther_1008 [mcp] group (Nther_1008 [mcp], Nther_1887 [mcp], Nther_2182 [mcp], Nther_2186 [mcp], Nther_2579 [mcp], Nther_2860 [mcp]) + Nther_1419 [cheW] -> Nther_1407 [cheY]; Nther_1417 [cheB] (phosphorylation)
Nther_1417 [cheB] -| Nther_1008 [mcp] group (demethylation)
Nther_1604 [cheR] -> Nther_1008 [mcp] group (methylation)
Nther_2238 [flgM] -| Nther_1422 [fliA]

Genes
Nther_0985: multi-sensor signal transduction histidine kinase [K07636; EC 2.7.13.3]
Nther_0251: response regulator receiver protein [K07658]
Nther_0252: response regulator receiver protein [K07658]
Nther_0984: two component transcriptional regulator, winged helix family [K07658]
Nther_0979: phosphate binding protein [K02040]
Nther_2063: peptidase S1 and S6 chymotrypsin/Hap [K04771; EC 3.4.21.107]
Nther_2231: flagellin domain protein [K02406]
Nther_1422: RNA polymerase, sigma 28 subunit, FliA/WhiG [K02405]
Nther_1402: MotA/TolQ/ExbB proton channel [K02556]
Nther_1960: protein of unknown function DUF112 transmembrane [K07793]
Nther_1959: hypothetical protein [K07794]
Nther_1958: conserved hypothetical protein [K07795]
Nther_2902: multi-sensor signal transduction histidine kinase [K07652; EC 2.7.13.3]
Nther_2903: two component transcriptional regulator, winged helix family [K07668]
Nther_0001: chromosomal replication initiator protein DnaA [K02313]
Nther_0598: VanW family protein [K18346]
Nther_2695: peptidase S8 and S53 subtilisin kexin sedolisin [K20486; EC 3.4.21.-]
Nther_2879: response regulator receiver protein [K02490]
Nther_1689: response regulator receiver protein [K07699]
Nther_2399: Malate dehydrogenase (oxaloacetate-decarboxylating) (NADP(+)) [K00027; EC 1.1.1.38]
Nther_2623: Accessory gene regulator B [K07813]
Nther_0538: 4Fe-4S ferredoxin iron-sulfur binding domain protein [K08349]
Nther_2232: carbon storage regulator, CsrA [K03563]
Nther_2326: histidine kinase [K07777; EC 2.7.13.3]
Nther_2325: two component transcriptional regulator, LuxR family [K07692]
Nther_2080: integral membrane sensor signal transduction histidine kinase [K11617; EC 2.7.13.3]
Nther_2079: two component transcriptional regulator, LuxR family [K11618]
Nther_2081: membrane protein-like protein [K11622]
Nther_0648: two component transcriptional regulator, LuxR family [K07696]
Nther_2322: Flp/Fap pilin component [K02651]
Nther_2323: Flp/Fap pilin component [K02651]
Nther_2318: Flp pilus assembly protein CpaB [K02279]
Nther_2317: response regulator receiver protein [K02282]
Nther_2316: type II secretion system protein E [K02283; EC 7.4.2.8]
Nther_2314: type II secretion system protein [K12511]
Nther_0962: L-glutamine synthetase [K01915; EC 6.3.1.2]
Nther_2270: L-glutamine synthetase [K01915; EC 6.3.1.2]
Nther_1910: butyryl-CoA:acetoacetate CoA-transferase alpha subunit [K01034; EC 2.8.3.8, 2.8.3.9]
Nther_2248: butyryl-CoA:acetoacetate CoA-transferase alpha subunit [K01034; EC 2.8.3.8, 2.8.3.9]
Nther_1909: butyryl-CoA:acetate CoA transferase [K01035; EC 2.8.3.8, 2.8.3.9]
Nther_2247: butyryl-CoA:acetate CoA transferase [K01035; EC 2.8.3.8, 2.8.3.9]
Nther_2249: short chain fatty acid transporter [K02106]
Nther_1908: acetyl-CoA acetyltransferase [K00626; EC 2.3.1.9]
Nther_2020: RNA polymerase, sigma 54 subunit, RpoN [K03092]
Nther_2094: hypothetical protein [K02650]
Nther_2095: hypothetical protein [K02650]
Nther_0250: multi-sensor signal transduction histidine kinase [K11383; EC 2.7.13.3]
Nther_1604: MCP methyltransferase, CheR-type [K00575; EC 2.1.1.80]
Nther_1008: methyl-accepting chemotaxis sensory transducer [K03406]
Nther_1887: methyl-accepting chemotaxis sensory transducer with Cache sensor [K03406]
Nther_2182: methyl-accepting chemotaxis sensory transducer [K03406]
Nther_2186: methyl-accepting chemotaxis sensory transducer [K03406]
Nther_2579: methyl-accepting chemotaxis sensory transducer with Cache sensor [K03406]
Nther_2860: methyl-accepting chemotaxis sensory transducer [K03406]
Nther_1419: CheW protein [K03408]
Nther_1418: CheA signal transduction histidine kinase [K03407; EC 2.7.13.3]
Nther_1407: response regulator receiver protein [K03413]
Nther_1417: response regulator receiver modulated CheB methylesterase [K03412; EC 3.1.1.61, 3.5.1.44]
Nther_2034: transcriptional regulator, Crp/Fnr family [K10914]
Nther_0299: L-glutaminase [K01425; EC 3.5.1.2]
Nther_2855: UDP-N-Acetylglucosamine 2-epimerase [K01791; EC 5.1.3.14]
Nther_2529: nucleotide sugar dehydrogenase [K02472; EC 1.1.1.336]
Nther_2238: hypothetical protein [K02398]
